A KEGG organism pathway
Organism: Vitreoscilla massiliensis (Prokaryotes > Bacteria > Betaproteobacteria > Vitreoscilla)
Derived from the reference map by orthology, which does not show that the pathway is active here.
Only part of this genome's gene assignments is listed here.

[Interactions and regulation (reference wiring, genes placed by orthology)]
Potassium cation activates LVJ82_09325 [kdpD].
LVJ82_09325 [kdpD] activates LVJ82_09320 [kdpE] by phosphorylation.
LVJ82_09320 [kdpE] induces expression of kdpA, kdpB and kdpC.
Nitrogen is linked to LVJ82_07705 [ntrY] (relation type not given).
LVJ82_09985 [pilS] activates rpoN by phosphorylation.

[Genes]
ccoN (LVJ82_02600): cytochrome-c oxidase, cbb3-type subunit I [K00404; EC 7.1.1.9]
ccoO (LVJ82_02605): cytochrome c oxidase cbb3-type subunit II [K00405]
petA (LVJ82_07100): ubiquinol-cytochrome c reductase iron-sulfur subunit [K00411; EC 7.1.1.8]
cydX (LVJ82_01535): cytochrome bd-I oxidase subunit CydX [K00424; EC 7.1.1.7]
LVJ82_01545: cytochrome ubiquinol oxidase subunit I [K00425; EC 7.1.1.7]
LVJ82_09075: cytochrome ubiquinol oxidase subunit I [K00425; EC 7.1.1.7]
cydB (LVJ82_01540): cytochrome d ubiquinol oxidase subunit II [K00426; EC 7.1.1.7]
cydB (LVJ82_09080): cytochrome d ubiquinol oxidase subunit II [K00426; EC 7.1.1.7]
LVJ82_11390: thiolase domain-containing protein [K00626; EC 2.3.1.9]
LVJ82_16430: acetyl-CoA C-acetyltransferase [K00626; EC 2.3.1.9]
glnD (LVJ82_17480): [protein-PII] uridylyltransferase [K00990; EC 2.7.7.59]
kdpA (LVJ82_09340): potassium-transporting ATPase potassium-binding subunit [K01546]
kdpB (LVJ82_09335): potassium-transporting ATPase subunit KdpB [K01547; EC 7.2.2.6]
kdpC (LVJ82_09330): potassium-transporting ATPase KdpC subunit [K01548]
LVJ82_01585: glutamine synthetase family protein [K01915; EC 6.3.1.2]
LVJ82_02295: glutamine synthetase family protein [K01915; EC 6.3.1.2]
LVJ82_03740: glutamine synthetase family protein [K01915; EC 6.3.1.2]
LVJ82_14635: glutamine synthetase family protein [K01915; EC 6.3.1.2]
glnA (LVJ82_15730): type I glutamate--ammonia ligase [K01915; EC 6.3.1.2]
pstS (LVJ82_10075): phosphate transport system substrate-binding protein [K02040]
dnaA (LVJ82_05570): chromosomal replication initiator protein [K02313]
LVJ82_09985: ATP-binding protein [K02668; EC 2.7.13.3]
rpoN (LVJ82_02885): RNA polymerase sigma-54 factor [K03092]
LVJ82_07875: ATP-binding protein [K03407; EC 2.7.13.3]
LVJ82_12260: DegQ family serine endoprotease [K04771; EC 3.4.21.107]
LVJ82_09325: sensor histidine kinase KdpD [K07646; EC 2.7.13.3]
phoB (LVJ82_07790): two-component system, OmpR family, phosphate regulon response regulator PhoB [K07657]
creB (LVJ82_06210): two-component system, OmpR family, catabolic regulation response regulator CreB [K07663]
LVJ82_09320: response regulator [K07667]
LVJ82_12795: tripartite tricarboxylate transporter permease [K07793]
LVJ82_15220: M15 family metallopeptidase [K08641; EC 3.4.13.22]
LVJ82_07435: amino acid ABC transporter permease [K10003]
LVJ82_07425: amino acid ABC transporter ATP-binding protein [K10004; EC 7.4.2.1]
LVJ82_07705: ATP-binding protein [K13598; EC 2.7.13.3]
LVJ82_11280: polysaccharide biosynthesis tyrosine autokinase [K16692; EC 2.7.10.3]
LVJ82_11275: low molecular weight phosphotyrosine protein phosphatase [K25307; EC 3.1.3.48]
LVJ82_13755: low molecular weight phosphotyrosine protein phosphatase [K25307; EC 3.1.3.48]

The pathway described above: Two-component system - Vitreoscilla massiliensis
KEGG pathway vms02020
Class: Environmental Information Processing > Signal transduction
